Organism: Comamonas terrigena. Proteins placed by automatic annotation (unreviewed entries).

Member: ribonucleoside-diphosphate reductase (EC 1.17.4.1). Genes: CRM82_20430 (A0A2A7UZ87), CRM82_20435 (A0A2A7UZD1)
  a 2'-deoxyribonucleoside 5'-diphosphate + [thioredoxin]-disulfide + H2O = a ribonucleoside 5'-diphosphate + [thioredoxin]-dithiol [RHEA:23252]

Pathway: DNA replication (genetic information processing) in Comamonas terrigena.
